Pentose phosphate pathway in Streptosporangium sandarakinum

Class: Carbohydrate degradation. Proteins placed by automatic annotation (unreviewed entries).

Sub-pathway: D-glyceraldehyde 3-phosphate and beta-D-fructose 6-phosphate from D-ribose 5-phosphate and D-xylulose 5-phosphate (non-oxidative stage)
Step 2 of 3: transaldolase (EC 2.2.1.2). Genes: tal (HDA43_006306, A0A852V6H7)
  D-sedoheptulose 7-phosphate + D-glyceraldehyde 3-phosphate = D-erythrose 4-phosphate + beta-D-fructose 6-phosphate [RHEA:17053]

Sub-pathway: D-ribulose 5-phosphate from D-glucose 6-phosphate (oxidative stage)
Step 1 of 3: glucose-6-phosphate dehydrogenase (NADP(+)) (EC 1.1.1.49); glucose-6-phosphate dehydrogenase [NAD(P)(+)] (EC 1.1.1.363). Genes: zwf (HDA43_000495, A0A852USC1), zwf (HDA43_006304, A0A852V2K3)
  D-glucose 6-phosphate + NADP(+) = 6-phospho-D-glucono-1,5-lactone + NADPH + H(+) [RHEA:15841]
Step 2 of 3: 6-phosphogluconolactonase (EC 3.1.1.31). Genes: pgl (HDA43_006302, A0A852VD37)
  6-phospho-D-glucono-1,5-lactone + H2O = 6-phospho-D-gluconate + H(+) [RHEA:12556]
Step 3 of 3: phosphogluconate dehydrogenase (NADP(+)-dependent, decarboxylating) (EC 1.1.1.44). Genes: HDA43_000005 (A0A852UR29)
  6-phospho-D-gluconate + NADP(+) = D-ribulose 5-phosphate + CO2 + NADPH [RHEA:10116]
